D-ribose degradation in Volvox reticuliferus

Class: Carbohydrate metabolism. Proteins placed by automatic annotation (unreviewed entries).

Sub-pathway: D-ribose 5-phosphate from beta-D-ribopyranose
Step 2 of 2: ribokinase (EC 2.7.1.15). Genes: Vretifemale_20321 (A0A8J4FX79)
  D-ribose + ATP = D-ribose 5-phosphate + ADP + H(+) [RHEA:13697]
